MapMan bin: Coenzyme metabolism > chlorophyll metabolism
Species: Cucumis sativus
Database: MapMan bin assignment (MapMan store resource 536)
Identifier: 7.13
Parent bin: Coenzyme metabolism
Child terms with annotated genes: Coenzyme metabolism > chlorophyll metabolism > chlorophyll biosynthesis (15); Coenzyme metabolism > chlorophyll metabolism > chlorophyll catabolism (13); Coenzyme metabolism > chlorophyll metabolism > chlorophyll homeostasis (1)

Coenzyme metabolism > chlorophyll metabolism > chlorophyll biosynthesis (15):
- csav3_4g011730
- csav3_4g026340
- csav3_4g005790
- csav3_1g000080
- csav3_4g031720
- csav3_4g033870
- csav3_6g039120
- csav3_6g003920
- csav3_1g002370
- csav3_3g014130
- csav3_1g003070
- csav3_6g050640
- csav3_6g034450
- csav3_4g017400
- csav3_6g013260

Coenzyme metabolism > chlorophyll metabolism > chlorophyll catabolism (13):
csav3_1g014120, csav3_1g024260, csav3_2g013440, csav3_2g013640, csav3_2g016720, csav3_2g016730, csav3_3g011480, csav3_5g003370, csav3_5g025230, csav3_6g002450, csav3_6g004470, csav3_6g031220, csav3_7g030660

Coenzyme metabolism > chlorophyll metabolism > chlorophyll homeostasis (1):
- csav3_3g001840
